Lipid metabolism > fatty acid biosynthesis > mitochondrial fatty acid synthase (mtFAS) system > malonyl-CoA:ACP transacylase (MCAT)
Vanilla planifolia, MapMan bin assignment (PLAZA 5.0)

Identifier: 5.1.5.4
Parent bin: Lipid metabolism > fatty acid biosynthesis > mitochondrial fatty acid synthase (mtFAS) system

Genes assigned to this bin (2):
- HPP92_013770
- HPP92_013838
